One subsystem of AGORA2 Lachnospiraceae nov ERR1022342, a genome-scale metabolic model of Lachnospiraceae nov ERR1022342, version 2.01: 136 reactions and 17 genes.
Reactions are grouped by the subsystem they have in other AGORA2 strains.

reaction | equation | compartment | EC | gene rule | PMID
1,3-propanediol dehydrogenase, reversible | 3-Hydroxypropanal + H+ + NADH <-> Propane-1,3-diol + NAD+ | cytoplasm | 1.1.1.202 | ERR1022342.contigs.RAST.CDS.2405 | -
14-methyl-hexa-decanoyl-ACP[acyl-carrier-protein] transferase | 14-methyl-hexa-decanoyl-ACP + CoA <-> acyl carrier protein + fa12coa,Anteiso-C17:0 CoA Anteisoheptadecanoyl-CoA | cytoplasm | 2.3.1.180 | ERR1022342.contigs.RAST.CDS.975 | -
2-methylbutanoyl-CoA[acyl-carrier-protein] transferase | 2-methylbutanoyl-CoA(4-) + acyl carrier protein <-> 2-methylbutanoyl-ACP,2-methylbutyryl-ACP + CoA | cytoplasm | 2.3.1.180 | ERR1022342.contigs.RAST.CDS.975 | -
12-methyl-tetra-decanoyl-ACP[acyl-carrier-protein] transferase | 12-methyl-tetra-decanoyl-ACP + CoA <-> acyl carrier protein + fa4coa,Anteiso-C15:0 CoA Anteisopentadecanoyl-CoA | cytoplasm | 2.3.1.180 | ERR1022342.contigs.RAST.CDS.975 | -
2-methylpropionyl-CoA[acyl-carrier-protein] transferase | acyl carrier protein + isobutyryl-CoA(4-) <-> 2-methylpropionyl-ACP,isobutyryl-ACP + CoA | cytoplasm | 2.3.1.180 | ERR1022342.contigs.RAST.CDS.975 | -
14-methyl-pentadecanoyl-ACP[acyl-carrier-protein] transferase | 14-methyl-pentadecanoyl-ACP + CoA <-> acyl carrier protein + fa6coa,Iso-C16:0 CoA Isohexadecanoyl-CoA | cytoplasm | 2.3.1.180 | ERR1022342.contigs.RAST.CDS.975 | -
15-methyl-hexa-decanoyl-ACP[acyl-carrier-protein] transferase | 15-methyl-hexa-decanoyl-ACP + CoA <-> acyl carrier protein + fa11coa, Iso-C17:0 CoA Isoheptadecanoyl-CoA | cytoplasm | 2.3.1.180 | ERR1022342.contigs.RAST.CDS.975 | -
13-methyl-tetra-decanoyl-ACP[acyl-carrier-protein] transferase | 13-methyl-tetra-decanoyl-ACP + CoA <-> acyl carrier protein + fa3coa,Iso-C15:0 CoA Isopentadecanoyl-CoA | cytoplasm | 2.3.1.180 | ERR1022342.contigs.RAST.CDS.975 | -
12-methyl-tridecanoyl-ACP[acyl-carrier-protein] transferase | 12-methyl-tridecanoyl-ACP + CoA <-> acyl carrier protein + fa1coa,Iso-C14:0 CoA Isotetradecanoyl-CoA | cytoplasm | 2.3.1.180 | ERR1022342.contigs.RAST.CDS.975 | -
3-methylbutanoyl-CoA[acyl-carrier-protein] transferase | acyl carrier protein + Isovaleryl-CoA <-> 3-methylbutanoyl-ACP,isovaleryl-ACP + CoA | cytoplasm | 2.3.1.180 | ERR1022342.contigs.RAST.CDS.975 | -
hexadecanoyl-ACP[acyl-carrier-protein] transferase | CoA + Palmitoyl-ACP (n-C16:0ACP) <-> acyl carrier protein + Palmitoyl-CoA (n-C16:0CoA) | cytoplasm | 2.3.1.180 | ERR1022342.contigs.RAST.CDS.975 | -
stearyl-ACP[acyl-carrier-protein] transferase | CoA + Octadecanoyl-ACP (n-C18:0ACP) <-> acyl carrier protein + Stearoyl-CoA (n-C18:0CoA) | cytoplasm | 2.3.1.180 | ERR1022342.contigs.RAST.CDS.975 | -
tetradecanoyl-ACP[acyl-carrier-protein] transferase | CoA + Myristoyl-ACP (n-C14:0ACP) <-> acyl carrier protein + Tetradecanoyl-CoA (n-C14:0CoA) | cytoplasm | 2.3.1.180 | ERR1022342.contigs.RAST.CDS.975 | -
myristoyl-1-acylglycerol-3-phosphate O-acyltransferase | 1-tetradecanoyl-sn-glycerol 3-phosphate + Tetradecanoyl-CoA (n-C14:0CoA) -> CoA + 1,2-ditetradecanoyl-sn-glycerol 3-phosphate | cytoplasm | 2.3.1.51 | ERR1022342.contigs.RAST.CDS.1540 or ERR1022342.contigs.RAST.CDS.112 | -
CDP-diacylglycerol synthetase (n-C14:0) | CTP + H+ + 1,2-ditetradecanoyl-sn-glycerol 3-phosphate -> CDP-1,2-ditetradecanoylglycerol + Diphosphate | cytoplasm | 2.7.7.41 | ERR1022342.contigs.RAST.CDS.2091 | -
Phosphatidylglycerol synthase (n-C14:0) | CDP-1,2-ditetradecanoylglycerol + Glycerol 3-phosphate -> CMP + H+ + Phosphatidylglycerophosphate (ditetradecanoyl, n-C14:0) | cytoplasm | 2.7.8.5 | ERR1022342.contigs.RAST.CDS.3277 or ERR1022342.contigs.RAST.CDS.2473 | -
stearoyl-1-acylglycerol-3-phosphate O-acyltransferase | 1-octadecanoyl-sn-glycerol 3-phosphate + Stearoyl-CoA (n-C18:0CoA) -> CoA + 1,2-dioctadecanoyl-sn-glycerol 3-phosphate | cytoplasm | 2.3.1.51 | ERR1022342.contigs.RAST.CDS.1540 or ERR1022342.contigs.RAST.CDS.112 | -
CDP-diacylglycerol synthetase (n-C18:0) | CTP + H+ + 1,2-dioctadecanoyl-sn-glycerol 3-phosphate -> CDP-1,2-dioctadecanoylglycerol + Diphosphate | cytoplasm | 2.7.7.41 | ERR1022342.contigs.RAST.CDS.2091 | -
Phosphatidylglycerol synthase (n-C18:0) | CDP-1,2-dioctadecanoylglycerol + Glycerol 3-phosphate -> CMP + H+ + Phosphatidylglycerophosphate (dioctadecanoyl, n-C18:0) | cytoplasm | 2.7.8.5 | ERR1022342.contigs.RAST.CDS.2473 or ERR1022342.contigs.RAST.CDS.3277 | -
phosphatidylglycerol phosphate phosphatase (n-C18:0) | H2O + Phosphatidylglycerophosphate (dioctadecanoyl, n-C18:0) -> Phosphatidylglycerol (dioctadecanoyl, n-C18:0) + phosphate | cytoplasm | 3.1.3.27 | - | -
stearoyl-cardiolipin synthase | 2 Phosphatidylglycerol (dioctadecanoyl, n-C18:0) <-> cardiolipin (tetraoctadecanoyl, n-C18:0) + Glycerol | cytoplasm | 2.7.8.- | ERR1022342.contigs.RAST.CDS.1577 or ERR1022342.contigs.RAST.CDS.3282 | -
myristoyl-cardiolipin synthase | 2 Phosphatidylglycerol (ditetradecanoyl, n-C14:0) <-> cardiolipin (tetratetradecanoyl, n-C14:0) + Glycerol | cytoplasm | 2.7.8.- | ERR1022342.contigs.RAST.CDS.1577 or ERR1022342.contigs.RAST.CDS.3282 | -
palmitoyl-cardiolipin synthase | 2 Phosphatidylglycerol (dihexadecanoyl, n-C16:0) <-> cardiolipin (tetrahexadecanoyl, n-C16:0) + Glycerol | cytoplasm | 2.7.8.- | ERR1022342.contigs.RAST.CDS.3282 or ERR1022342.contigs.RAST.CDS.1577 | -
anteisopentadecanoyl-cardiolipin synthase | 2 Phosphatidylglycerol (12-methyl-tetradecanoyl, anteiso-C15) <-> cardiolipin (12-methyl-tetradecanoyl, anteiso-C15) + Glycerol | cytoplasm | 2.7.8.- | ERR1022342.contigs.RAST.CDS.1577 or ERR1022342.contigs.RAST.CDS.3282 | -
anteisoheptadecanoyl-cardiolipin synthase | 2 Phosphatidylglycerol (14-methyl-hexadecanoyl, anteiso-C17) <-> cardiolipin (14-methyl-hexadecanoyl, anteiso-C17) + Glycerol | cytoplasm | 2.7.8.- | ERR1022342.contigs.RAST.CDS.1577 or ERR1022342.contigs.RAST.CDS.3282 | -
isotetradecanoyl-cardiolipin synthase | 2 Phosphatidylglycerol (12-methyltridecanoyl, iso-C14) <-> cardiolipin (12-methyl-tridecanoyl, iso-C14) + Glycerol | cytoplasm | 2.7.8.- | ERR1022342.contigs.RAST.CDS.1577 or ERR1022342.contigs.RAST.CDS.3282 | -
isopentadecanoyl-cardiolipin synthase | 2 Phosphatidylglycerol (13-methyltetradecanoyl, iso-C15) <-> cardiolipin (13-methyl-tetradecanoyl, iso-C15) + Glycerol | cytoplasm | 2.7.8.- | ERR1022342.contigs.RAST.CDS.1577 or ERR1022342.contigs.RAST.CDS.3282 | -
isohexadecanoyl-cardiolipin synthase | 2 Phosphatidylglycerol (14-methylpentadecanoyl, iso-C16) <-> cardiolipin (14-methyl-pentadecanoyl, iso-C16) + Glycerol | cytoplasm | 2.7.8.- | ERR1022342.contigs.RAST.CDS.3282 or ERR1022342.contigs.RAST.CDS.1577 | -
isoheptadecanoyl-cardiolipin synthase | 2 Phosphatidylglycerol (15-methyl-hexadecanoyl, iso-C17) <-> cardiolipin (15-methyl-hexadecanoyl, iso-C17) + Glycerol | cytoplasm | 2.7.8.- | ERR1022342.contigs.RAST.CDS.3282 or ERR1022342.contigs.RAST.CDS.1577 | -
Glycerol Kinase | ATP + Glycerol -> ADP + Glycerol 3-phosphate + H+ | cytoplasm | 2.7.1.30 | ERR1022342.contigs.RAST.CDS.900 | -
glycerol-3-phosphate acyltransferase (C12:0) | Dodecanoyl-ACP (n-C12:0ACP) + Glycerol 3-phosphate -> 1-acyl-sn-glycerol 3-phosphate(2-) + acyl carrier protein | cytoplasm | 2.3.1.15 | ERR1022342.contigs.RAST.CDS.3096 and ERR1022342.contigs.RAST.CDS.3067 | -
1-tetradecanoyl-sn-glycerol 3-phosphate O-acyltransferase (n-C12:0) | 1-acyl-sn-glycerol 3-phosphate(2-) + Dodecanoyl-ACP (n-C12:0ACP) -> acyl carrier protein + 1,2-didodecanoyl-sn-glycerol 3-phosphate | cytoplasm | 2.3.1.51 | ERR1022342.contigs.RAST.CDS.1540 or ERR1022342.contigs.RAST.CDS.112 | -
CDP-diacylglycerol synthetase (n-C12:0) | CTP + H+ + 1,2-didodecanoyl-sn-glycerol 3-phosphate -> CDP-1,2-didodecanoylglycerol + Diphosphate | cytoplasm | 2.7.7.41 | ERR1022342.contigs.RAST.CDS.2091 | -
Phosphatidylglycerol synthase (n-C12:0) | CDP-1,2-didodecanoylglycerol + Glycerol 3-phosphate -> CMP + H+ + Phosphatidylglycerophosphate (didodecanoyl, n-C12:0) | cytoplasm | 2.7.8.5 | ERR1022342.contigs.RAST.CDS.3277 or ERR1022342.contigs.RAST.CDS.2473 | -
Lysophospholipase L1 (2-acylglycerophosphotidate, n-C12:0) | 1-acyl-sn-glycerol 3-phosphate(2-) + H2O -> laurate + Glycerol 3-phosphate + H+ | cytoplasm | 3.1.1.5 | ERR1022342.contigs.RAST.CDS.2632 | -
glycerol-3-phosphate acyltransferase (C14:0) | Glycerol 3-phosphate + Myristoyl-ACP (n-C14:0ACP) -> 1-tetradecanoyl-sn-glycerol 3-phosphate + acyl carrier protein | cytoplasm | 2.3.1.15 | ERR1022342.contigs.RAST.CDS.3067 and ERR1022342.contigs.RAST.CDS.3096 | -
1-tetradecanoyl-sn-glycerol 3-phosphate O-acyltransferase (n-C14:0) | 1-tetradecanoyl-sn-glycerol 3-phosphate + Myristoyl-ACP (n-C14:0ACP) -> acyl carrier protein + 1,2-ditetradecanoyl-sn-glycerol 3-phosphate | cytoplasm | 2.3.1.51 | ERR1022342.contigs.RAST.CDS.1540 or ERR1022342.contigs.RAST.CDS.112 | -
Lysophospholipase L1 (2-acylglycerophosphotidate, n-C14:0) | 1-tetradecanoyl-sn-glycerol 3-phosphate + H2O -> Glycerol 3-phosphate + H+ + tetradecanoate (n-C14:0) | cytoplasm | 3.1.1.5 | ERR1022342.contigs.RAST.CDS.2632 | -
glycerol-3-phosphate acyltransferase (C14:1) | Glycerol 3-phosphate + cis-tetradec-7-enoyl-[acyl-carrier protein] (n-C14:1) -> 1-tetradec-7-enoyl-sn-glycerol 3-phosphate + acyl carrier protein | cytoplasm | 2.3.1.15 | ERR1022342.contigs.RAST.CDS.3067 and ERR1022342.contigs.RAST.CDS.3096 | -
1-tetradec-7-enoyl-sn-glycerol 3-phosphate O-acyltransferase (n-C14:1) | 1-tetradec-7-enoyl-sn-glycerol 3-phosphate + cis-tetradec-7-enoyl-[acyl-carrier protein] (n-C14:1) -> acyl carrier protein + 1,2-ditetradec-7-enoyl-sn-glycerol 3-phosphate | cytoplasm | 2.3.1.51 | ERR1022342.contigs.RAST.CDS.1540 or ERR1022342.contigs.RAST.CDS.112 | -
CDP-diacylglycerol synthetase (n-C14:1) | CTP + H+ + 1,2-ditetradec-7-enoyl-sn-glycerol 3-phosphate -> CDP-1,2-ditetradec-7-enoylglycerol + Diphosphate | cytoplasm | 2.7.7.41 | ERR1022342.contigs.RAST.CDS.2091 | -
Phosphatidylglycerol synthase (n-C14:1) | CDP-1,2-ditetradec-7-enoylglycerol + Glycerol 3-phosphate -> CMP + H+ + Phosphatidylglycerophosphate (ditetradec-7-enoyl, n-C14:1) | cytoplasm | 2.7.8.5 | ERR1022342.contigs.RAST.CDS.3277 or ERR1022342.contigs.RAST.CDS.2473 | -
Lysophospholipase L1 (2-acylglycerophosphotidate, n-C14:1) | 1-tetradec-7-enoyl-sn-glycerol 3-phosphate + H2O -> Glycerol 3-phosphate + H+ + tetradecenoate (n-C14:1) | cytoplasm | 3.1.1.5 | ERR1022342.contigs.RAST.CDS.2632 | -
glycerol-3-phosphate acyltransferase (C16:0) | Glycerol 3-phosphate + Palmitoyl-ACP (n-C16:0ACP) -> 1-hexadecanoyl-sn-glycerol 3-phosphate + acyl carrier protein | cytoplasm | 2.3.1.15 | ERR1022342.contigs.RAST.CDS.3096 and ERR1022342.contigs.RAST.CDS.3067 | -
palmitoyl-1-acylglycerol-3-phosphate O-acyltransferase | 1-hexadecanoyl-sn-glycerol 3-phosphate + Palmitoyl-CoA (n-C16:0CoA) -> CoA + 1,2-dihexadecanoyl-sn-glycerol 3-phosphate | cytoplasm | 2.3.1.51 | ERR1022342.contigs.RAST.CDS.112 or ERR1022342.contigs.RAST.CDS.1540 | -
CDP-diacylglycerol synthetase (n-C16:0) | CTP + H+ + 1,2-dihexadecanoyl-sn-glycerol 3-phosphate -> CDP-1,2-dihexadecanoylglycerol + Diphosphate | cytoplasm | 2.7.7.41 | ERR1022342.contigs.RAST.CDS.2091 | -
Phosphatidylglycerol synthase (n-C16:0) | CDP-1,2-dihexadecanoylglycerol + Glycerol 3-phosphate -> CMP + H+ + Phosphatidylglycerophosphate (dihexadecanoyl, n-C16:0) | cytoplasm | 2.7.8.5 | ERR1022342.contigs.RAST.CDS.2473 or ERR1022342.contigs.RAST.CDS.3277 | -
1-hexadecanoyl-sn-glycerol 3-phosphate O-acyltransferase (n-C16:0) | 1-hexadecanoyl-sn-glycerol 3-phosphate + Palmitoyl-ACP (n-C16:0ACP) -> acyl carrier protein + 1,2-dihexadecanoyl-sn-glycerol 3-phosphate | cytoplasm | 2.3.1.51 | ERR1022342.contigs.RAST.CDS.1540 or ERR1022342.contigs.RAST.CDS.112 | -
Lysophospholipase L1 (2-acylglycerophosphotidate, n-C16:0) | 1-hexadecanoyl-sn-glycerol 3-phosphate + H2O -> Glycerol 3-phosphate + H+ + Hexadecanoate (n-C16:0) | cytoplasm | 3.1.1.5 | ERR1022342.contigs.RAST.CDS.2632 | -
glycerol-3-phosphate acyltransferase (C16:1) | Glycerol 3-phosphate + cis-hexadec-9-enoyl-[acyl-carrier protein] (n-C16:1) -> 1-hexadec-9-enoyl-sn-glycerol 3-phosphate + acyl carrier protein | cytoplasm | 2.3.1.15 | ERR1022342.contigs.RAST.CDS.3096 and ERR1022342.contigs.RAST.CDS.3067 | -
1-hexadec-7-enoyl-sn-glycerol 3-phosphate O-acyltransferase (n-C16:1) | 1-hexadec-9-enoyl-sn-glycerol 3-phosphate + cis-hexadec-9-enoyl-[acyl-carrier protein] (n-C16:1) -> acyl carrier protein + 1,2-dihexadec-9-enoyl-sn-glycerol 3-phosphate | cytoplasm | 2.3.1.51 | ERR1022342.contigs.RAST.CDS.112 or ERR1022342.contigs.RAST.CDS.1540 | -
CDP-diacylglycerol synthetase (n-C16:1) | CTP + H+ + 1,2-dihexadec-9-enoyl-sn-glycerol 3-phosphate -> CDP-1,2-dihexadec-9-enoylglycerol + Diphosphate | cytoplasm | 2.7.7.41 | ERR1022342.contigs.RAST.CDS.2091 | -
Phosphatidylglycerol synthase (n-C16:1) | CDP-1,2-dihexadec-9-enoylglycerol + Glycerol 3-phosphate -> CMP + H+ + Phosphatidylglycerophosphate (dihexadec-9-enoyl, n-C16:1) | cytoplasm | 2.7.8.5 | ERR1022342.contigs.RAST.CDS.2473 or ERR1022342.contigs.RAST.CDS.3277 | -
Lysophospholipase L1 (2-acylglycerophosphotidate, n-C16:1) | 1-hexadec-9-enoyl-sn-glycerol 3-phosphate + H2O -> Glycerol 3-phosphate + H+ + Hexadecenoate (n-C16:1) | cytoplasm | 3.1.1.5 | ERR1022342.contigs.RAST.CDS.2632 | -
glycerol-3-phosphate acyltransferase (C18:0) | Glycerol 3-phosphate + Octadecanoyl-ACP (n-C18:0ACP) -> 1-octadecanoyl-sn-glycerol 3-phosphate + acyl carrier protein | cytoplasm | 2.3.1.15 | ERR1022342.contigs.RAST.CDS.3096 and ERR1022342.contigs.RAST.CDS.3067 | -
1-octadecanoyl-sn-glycerol 3-phosphate O-acyltransferase (n-C18:0) | 1-octadecanoyl-sn-glycerol 3-phosphate + Octadecanoyl-ACP (n-C18:0ACP) -> acyl carrier protein + 1,2-dioctadecanoyl-sn-glycerol 3-phosphate | cytoplasm | 2.3.1.51 | ERR1022342.contigs.RAST.CDS.112 or ERR1022342.contigs.RAST.CDS.1540 | -
Lysophospholipase L1 (2-acylglycerophosphotidate, n-C18:0) | 1-octadecanoyl-sn-glycerol 3-phosphate + H2O -> Glycerol 3-phosphate + H+ + octadecanoate (n-C18:0) | cytoplasm | 3.1.1.5 | ERR1022342.contigs.RAST.CDS.2632 | -
glycerol-3-phosphate acyltransferase (C18:1) | Glycerol 3-phosphate + cis-octadec-11-enoyl-[acyl-carrier protein] (n-C18:1) -> 1-octadec-11-enoyl-sn-glycerol 3-phosphate + acyl carrier protein | cytoplasm | 2.3.1.15 | ERR1022342.contigs.RAST.CDS.3067 and ERR1022342.contigs.RAST.CDS.3096 | -
1-octadec-7-enoyl-sn-glycerol 3-phosphate O-acyltransferase (n-C18:1) | 1-octadec-11-enoyl-sn-glycerol 3-phosphate + cis-octadec-11-enoyl-[acyl-carrier protein] (n-C18:1) -> acyl carrier protein + 1,2-dioctadec-11-enoyl-sn-glycerol 3-phosphate | cytoplasm | 2.3.1.51 | ERR1022342.contigs.RAST.CDS.1540 or ERR1022342.contigs.RAST.CDS.112 | -
CDP-diacylglycerol synthetase (n-C18:1) | CTP + H+ + 1,2-dioctadec-11-enoyl-sn-glycerol 3-phosphate -> CDP-1,2-dioctadec-11-enoylglycerol + Diphosphate | cytoplasm | 2.7.7.41 | ERR1022342.contigs.RAST.CDS.2091 | -
Phosphatidylglycerol synthase (n-C18:1) | CDP-1,2-dioctadec-11-enoylglycerol + Glycerol 3-phosphate -> CMP + H+ + Phosphatidylglycerophosphate (dioctadec-11-enoyl, n-C18:1) | cytoplasm | 2.7.8.5 | ERR1022342.contigs.RAST.CDS.2473 or ERR1022342.contigs.RAST.CDS.3277 | -
Lysophospholipase L1 (2-acylglycerophosphotidate, n-C18:1) | 1-octadec-11-enoyl-sn-glycerol 3-phosphate + H2O -> Glycerol 3-phosphate + H+ + octadecenoate (n-C18:1) | cytoplasm | 3.1.1.5 | ERR1022342.contigs.RAST.CDS.2632 | -
anteisopentadecanoyl-glycerol-3-phosphate O-acyltransferase | fa4coa,Anteiso-C15:0 CoA Anteisopentadecanoyl-CoA + Glycerol 3-phosphate + H+ -> 1-anteisopentadecanoyl-sn-glycerol 3-phosphate (12-methyl-tetradecanoyl, anteiso-C15) + CoA | cytoplasm | 2.3.1.15 | ERR1022342.contigs.RAST.CDS.3096 and ERR1022342.contigs.RAST.CDS.3067 | -
anteisopentadecanoyl-1-acylglycerol-3-phosphate O-acyltransferase | 1-anteisopentadecanoyl-sn-glycerol 3-phosphate (12-methyl-tetradecanoyl, anteiso-C15) + fa4coa,Anteiso-C15:0 CoA Anteisopentadecanoyl-CoA -> CoA + H+ + 1,2-dianteisopentadecanoyl-sn-glycerol 3-phosphate (12-methyl-tetradecanoyl, anteiso-C15) | cytoplasm | 2.3.1.51 | ERR1022342.contigs.RAST.CDS.1540 or ERR1022342.contigs.RAST.CDS.112 | -
anteisopentadecanoyl-phosphatidate cytidylyltransferase | CTP + H+ + 1,2-dianteisopentadecanoyl-sn-glycerol 3-phosphate (12-methyl-tetradecanoyl, anteiso-C15) -> CDP-1,2-dianteisopentadecanoylglycerol (12-methyl-tetradecanoyl, anteiso-C15) + Diphosphate | cytoplasm | 2.7.7.41 | ERR1022342.contigs.RAST.CDS.2091 | -
anteisopentadecanoyl-CDPdiacylglycerolsn-glycerol-3-phosphate 3-phosphatidyltransferase | CDP-1,2-dianteisopentadecanoylglycerol (12-methyl-tetradecanoyl, anteiso-C15) + Glycerol 3-phosphate -> CMP + H+ + Phosphatidylglycerophosphate (12-methyl-tetradecanoyl, anteiso-C15) | cytoplasm | 2.7.8.5 | ERR1022342.contigs.RAST.CDS.3277 or ERR1022342.contigs.RAST.CDS.2473 | -
anteisoheptadecanoyl-glycerol-3-phosphate O-acyltransferase | fa12coa,Anteiso-C17:0 CoA Anteisoheptadecanoyl-CoA + Glycerol 3-phosphate -> 1-anteisoheptadecanoyl-sn-glycerol 3-phosphate (14-methyl-hexadecanoyl, anteiso-C17) + CoA | cytoplasm | 2.3.1.15 | ERR1022342.contigs.RAST.CDS.3067 and ERR1022342.contigs.RAST.CDS.3096 | -
anteisoheptadecanoyl-1-acylglycerol-3-phosphate O-acyltransferase | 1-anteisoheptadecanoyl-sn-glycerol 3-phosphate (14-methyl-hexadecanoyl, anteiso-C17) + fa12coa,Anteiso-C17:0 CoA Anteisoheptadecanoyl-CoA -> CoA + 1,2-dianteisoheptadecanoyl-sn-glycerol 3-phosphate (14-methyl-hexadecanoyl, anteiso-C17) | cytoplasm | 2.3.1.51 | ERR1022342.contigs.RAST.CDS.112 or ERR1022342.contigs.RAST.CDS.1540 | -
anteisoheptadecanoyl-phosphatidate cytidylyltransferase | CTP + H+ + 1,2-dianteisoheptadecanoyl-sn-glycerol 3-phosphate (14-methyl-hexadecanoyl, anteiso-C17) -> CDP-1,2-dianteisoheptadecanoylglycerol (14-methyl-hexadecanoyl, anteiso-C17) + Diphosphate | cytoplasm | 2.7.7.41 | ERR1022342.contigs.RAST.CDS.2091 | -
anteisoheptadecanoyl-CDPdiacylglycerolsn-glycerol-3-phosphate 3-phosphatidyltransferase | CDP-1,2-dianteisoheptadecanoylglycerol (14-methyl-hexadecanoyl, anteiso-C17) + Glycerol 3-phosphate -> CMP + H+ + Phosphatidylglycerophosphate (14-methyl-hexadecanoyl, anteiso-C17) | cytoplasm | 2.7.8.5 | ERR1022342.contigs.RAST.CDS.2473 or ERR1022342.contigs.RAST.CDS.3277 | -
anteisoheptadecanoyl-Phosphatidylglycerophosphate phosphohydrolase | H2O + Phosphatidylglycerophosphate (14-methyl-hexadecanoyl, anteiso-C17) -> Phosphatidylglycerol (14-methyl-hexadecanoyl, anteiso-C17) + phosphate | cytoplasm | 3.1.3.27 | - | -
anteisoheptadecanoyl-CDPdiacylglycerol-serine O-phosphatidyltransferase | CDP-1,2-dianteisoheptadecanoylglycerol (14-methyl-hexadecanoyl, anteiso-C17) + L-serine -> CMP + H+ + Phosphatidylserine (14-methyl-hexadecanoyl, anteiso-C17) | cytoplasm | 2.7.8.8 | - | -
anteisoheptadecanoyl-phosphatidylserine decarboxylase | H+ + Phosphatidylserine (14-methyl-hexadecanoyl, anteiso-C17) -> CO2 + Phosphatidylethanolamine (14-methyl-hexadecanoyl, anteiso-C17) | cytoplasm | 4.1.1.65 | - | -
isotetradecanoyl-glycerol-3-phosphate O-acyltransferase | Glycerol 3-phosphate + H+ + fa1coa,Iso-C14:0 CoA Isotetradecanoyl-CoA -> 1-isotetradecanoyl-sn-glycerol 3-phosphate (12-methyl-tridecanoyl, iso-C14) + CoA | cytoplasm | 2.3.1.15 | ERR1022342.contigs.RAST.CDS.3067 and ERR1022342.contigs.RAST.CDS.3096 | -
isotetradecanoyl-1-acylglycerol-3-phosphate O-acyltransferase | 1-isotetradecanoyl-sn-glycerol 3-phosphate (12-methyl-tridecanoyl, iso-C14) + fa1coa,Iso-C14:0 CoA Isotetradecanoyl-CoA -> CoA + H+ + 1,2-diisotetradecanoyl-sn-glycerol 3-phosphate (12-methyl-tridecanoyl, iso-C14) | cytoplasm | 2.3.1.51 | ERR1022342.contigs.RAST.CDS.1540 or ERR1022342.contigs.RAST.CDS.112 | -
isotetradecanoyl-phosphatidate cytidylyltransferase | CTP + H+ + 1,2-diisotetradecanoyl-sn-glycerol 3-phosphate (12-methyl-tridecanoyl, iso-C14) -> CDP-1,2-diisotetradecanoylglycerol (12-methyl-tridecanoyl, iso-C14) + Diphosphate | cytoplasm | 2.7.7.41 | ERR1022342.contigs.RAST.CDS.2091 | -
isotetradecanoyl-CDPdiacylglycerolsn-glycerol-3-phosphate 3-phosphatidyltransferase | CDP-1,2-diisotetradecanoylglycerol (12-methyl-tridecanoyl, iso-C14) + Glycerol 3-phosphate -> CMP + H+ + Phosphatidylglycerophosphate (12-methyltridecanoyl, iso-C14) | cytoplasm | 2.7.8.5 | ERR1022342.contigs.RAST.CDS.2473 or ERR1022342.contigs.RAST.CDS.3277 | -
isopentadecanoyl-glycerol-3-phosphate O-acyltransferase | Glycerol 3-phosphate + H+ + fa3coa,Iso-C15:0 CoA Isopentadecanoyl-CoA -> 1-isopentadecanoyl-sn-glycerol 3-phosphate (13-methyl-tetradecanoyl, iso-C15) + CoA | cytoplasm | 2.3.1.15 | ERR1022342.contigs.RAST.CDS.3067 and ERR1022342.contigs.RAST.CDS.3096 | -
isopentadecanoyl-1-acylglycerol-3-phosphate O-acyltransferase | 1-isopentadecanoyl-sn-glycerol 3-phosphate (13-methyl-tetradecanoyl, iso-C15) + fa3coa,Iso-C15:0 CoA Isopentadecanoyl-CoA -> CoA + H+ + 1,2-diisopentadecanoyl-sn-glycerol 3-phosphate (13-methyl-tetradecanoyl, iso-C15) | cytoplasm | 2.3.1.51 | ERR1022342.contigs.RAST.CDS.112 or ERR1022342.contigs.RAST.CDS.1540 | -
isopentadecanoyl-phosphatidate cytidylyltransferase | CTP + H+ + 1,2-diisopentadecanoyl-sn-glycerol 3-phosphate (13-methyl-tetradecanoyl, iso-C15) -> CDP-1,2-diisopentadecanoylglycerol (13-methyl-tetradecanoyl, iso-C15) + Diphosphate | cytoplasm | 2.7.7.41 | ERR1022342.contigs.RAST.CDS.2091 | -
isopentadecanoyl-CDPdiacylglycerolsn-glycerol-3-phosphate 3-phosphatidyltransferase | CDP-1,2-diisopentadecanoylglycerol (13-methyl-tetradecanoyl, iso-C15) + Glycerol 3-phosphate -> CMP + H+ + Phosphatidylglycerophosphate (13-methyltetradecanoyl, iso-C15) | cytoplasm | 2.7.8.5 | ERR1022342.contigs.RAST.CDS.2473 or ERR1022342.contigs.RAST.CDS.3277 | -
isohexadecanoyl-glycerol-3-phosphate O-acyltransferase | Glycerol 3-phosphate + H+ + fa6coa,Iso-C16:0 CoA Isohexadecanoyl-CoA -> 1-isohexadecanoyl-sn-glycerol 3-phosphate (14-methyl-pentadecanoyl, iso-C16) + CoA | cytoplasm | 2.3.1.15 | ERR1022342.contigs.RAST.CDS.3067 and ERR1022342.contigs.RAST.CDS.3096 | -
isohexadecanoyl-1-acylglycerol-3-phosphate O-acyltransferase | 1-isohexadecanoyl-sn-glycerol 3-phosphate (14-methyl-pentadecanoyl, iso-C16) + fa6coa,Iso-C16:0 CoA Isohexadecanoyl-CoA -> CoA + H+ + 1,2-diisohexadecanoyl-sn-glycerol 3-phosphate (14-methyl-pentadecanoyl, iso-C16) | cytoplasm | 2.3.1.51 | ERR1022342.contigs.RAST.CDS.112 or ERR1022342.contigs.RAST.CDS.1540 | -
isohexadecanoyl-phosphatidate cytidylyltransferase | CTP + H+ + 1,2-diisohexadecanoyl-sn-glycerol 3-phosphate (14-methyl-pentadecanoyl, iso-C16) -> CDP-1,2-diisohexadecanoylglycerol (14-methyl-pentadecanoyl, iso-C16) + Diphosphate | cytoplasm | 2.7.7.41 | ERR1022342.contigs.RAST.CDS.2091 | -
isohexadecanoyl-CDPdiacylglycerolsn-glycerol-3-phosphate 3-phosphatidyltransferase | CDP-1,2-diisohexadecanoylglycerol (14-methyl-pentadecanoyl, iso-C16) + Glycerol 3-phosphate -> CMP + H+ + Phosphatidylglycerophosphate (14-methylpentadecanoyl, iso-C16) | cytoplasm | 2.7.8.5 | ERR1022342.contigs.RAST.CDS.3277 or ERR1022342.contigs.RAST.CDS.2473 | -
isoheptadecanoyl-glycerol-3-phosphate O-acyltransferase | Glycerol 3-phosphate + fa11coa, Iso-C17:0 CoA Isoheptadecanoyl-CoA -> 1-isoheptadecanoyl-sn-glycerol 3-phosphate (15-methyl-hexadecanoyl, iso-C17) + CoA | cytoplasm | 2.3.1.15 | ERR1022342.contigs.RAST.CDS.3067 and ERR1022342.contigs.RAST.CDS.3096 | -
isoheptadecanoyl-1-acylglycerol-3-phosphate O-acyltransferase | 1-isoheptadecanoyl-sn-glycerol 3-phosphate (15-methyl-hexadecanoyl, iso-C17) + fa11coa, Iso-C17:0 CoA Isoheptadecanoyl-CoA -> CoA + 1,2-diisoheptadecanoyl-sn-glycerol 3-phosphate (15-methyl-hexadecanoyl, iso-C17) | cytoplasm | 2.3.1.51 | ERR1022342.contigs.RAST.CDS.1540 or ERR1022342.contigs.RAST.CDS.112 | -
isoheptadecanoyl-phosphatidate cytidylyltransferase | CTP + H+ + 1,2-diisoheptadecanoyl-sn-glycerol 3-phosphate (15-methyl-hexadecanoyl, iso-C17) -> CDP-1,2-diisoheptadecanoylglycerol (15-methyl-hexadecanoyl, iso-C17) + Diphosphate | cytoplasm | 2.7.7.41 | ERR1022342.contigs.RAST.CDS.2091 | -
isoheptadecanoyl-CDPdiacylglycerolsn-glycerol-3-phosphate 3-phosphatidyltransferase | CDP-1,2-diisoheptadecanoylglycerol (15-methyl-hexadecanoyl, iso-C17) + Glycerol 3-phosphate -> CMP + H+ + Phosphatidylglycerophosphate (15-methyl-hexadecanoyl, iso-C17) | cytoplasm | 2.7.8.5 | ERR1022342.contigs.RAST.CDS.3277 or ERR1022342.contigs.RAST.CDS.2473 | -
isoheptadecanoyl-Phosphatidylglycerophosphate phosphohydrolase | H2O + Phosphatidylglycerophosphate (15-methyl-hexadecanoyl, iso-C17) -> Phosphatidylglycerol (15-methyl-hexadecanoyl, iso-C17) + phosphate | cytoplasm | 3.1.3.27 | - | -
isoheptadecanoyl-CDPdiacylglycerol-serine O-phosphatidyltransferase | CDP-1,2-diisoheptadecanoylglycerol (15-methyl-hexadecanoyl, iso-C17) + L-serine -> CMP + H+ + Phosphatidylserine (15-methyl-hexadecanoyl, iso-C17) | cytoplasm | 2.7.8.8 | - | -
isoheptadecanoyl-phosphatidylserine decarboxylase | H+ + Phosphatidylserine (15-methyl-hexadecanoyl, iso-C17) -> CO2 + Phosphatidylethanolamine (15-methyl-hexadecanoyl, iso-C17) | cytoplasm | 4.1.1.65 | - | -
glycerol-3-phosphate cytidylyltransferase | CTP + Glycerol 3-phosphate + H+ -> CDPglycerol + Diphosphate | cytoplasm | 2.7.7.39 | - | -
Glycerol-3-Phosphate Dehydrogenase (NAD) | Glycerol 3-phosphate + NAD+ <-> Dihydroxyacetone phosphate + H+ + NADH | cytoplasm | 1.1.1.94 | ERR1022342.contigs.RAST.CDS.3066 | -
glycerol-3-phosphate dehydrogenase (NADP) | Glycerol 3-phosphate + NADP+ -> Dihydroxyacetone phosphate + H+ + NADPH | cytoplasm | 1.1.1.94 | ERR1022342.contigs.RAST.CDS.3066 | -
Phosphatidylserine syntase (n-C18:0) | CDP-1,2-dioctadecanoylglycerol + L-serine -> CMP + H+ + phosphatidylserine (dioctadecanoyl, n-C18:0) | cytoplasm | 2.7.8.8 | - | -
Phosphatidylserine decarboxylase (n-C18:0) | H+ + phosphatidylserine (dioctadecanoyl, n-C18:0) -> CO2 + phosphatidylethanolamine (dioctadecanoyl, n-C18:0) | cytoplasm | 4.1.1.65 | - | -
dihydroxyacetone kinase | ATP + glycerone -> ADP + Dihydroxyacetone phosphate + H+ | cytoplasm | 2.7.1.29 | ERR1022342.contigs.RAST.CDS.1920 or ERR1022342.contigs.RAST.CDS.1919 | -
Glycerophosphodiester Phosphodiesterase (Glycerophosphocholine) | sn-Glycero-3-phosphocholine + H2O -> Choline + Glycerol 3-phosphate + H+ | cytoplasm | 3.1.4.2, 3.1.4.46 | ERR1022342.contigs.RAST.CDS.168 | -
Lysophospholipase L1 (2-acylglycerophosphoethanolamine, n-C12:0) | 1-Acyl-sn-glycero-3-phosphoethanolamine (n-C12:0) + H2O -> laurate + sn-Glycero-3-phosphoethanolamine + H+ | cytoplasm | 3.1.1.5 | ERR1022342.contigs.RAST.CDS.2632 | -
Glycerophosphodiester phosphodiesterase (Glycerophosphoethanolamine) | sn-Glycero-3-phosphoethanolamine + H2O -> Ethanolamine + Glycerol 3-phosphate + H+ | cytoplasm | 3.1.4.46 | ERR1022342.contigs.RAST.CDS.168 | -
Lysophospholipase L1 (2-acylglycerophosphoethanolamine, n-C14:0) | 1-Acyl-sn-glycero-3-phosphoethanolamine (n-C14:0) + H2O -> sn-Glycero-3-phosphoethanolamine + H+ + tetradecanoate (n-C14:0) | cytoplasm | 3.1.1.5 | ERR1022342.contigs.RAST.CDS.2632 | -
Lysophospholipase L1 (2-acylglycerophosphoethanolamine, n-C14:1) | 1-Acyl-sn-glycero-3-phosphoethanolamine (n-C14:1) + H2O -> sn-Glycero-3-phosphoethanolamine + H+ + tetradecenoate (n-C14:1) | cytoplasm | 3.1.1.5 | ERR1022342.contigs.RAST.CDS.2632 | -
Lysophospholipase L1 (2-acylglycerophosphoethanolamine, n-C16:0) | 1-Acyl-sn-glycero-3-phosphoethanolamine (n-C16:0) + H2O -> sn-Glycero-3-phosphoethanolamine + H+ + Hexadecanoate (n-C16:0) | cytoplasm | 3.1.1.5 | ERR1022342.contigs.RAST.CDS.2632 | -
Lysophospholipase L1 (2-acylglycerophosphoethanolamine, n-C16:1) | 1-Acyl-sn-glycero-3-phosphoethanolamine (n-C16:1) + H2O -> sn-Glycero-3-phosphoethanolamine + H+ + Hexadecenoate (n-C16:1) | cytoplasm | 3.1.1.5 | ERR1022342.contigs.RAST.CDS.2632 | -
Lysophospholipase L1 (2-acylglycerophosphoethanolamine, n-C18:0) | 1-Acyl-sn-glycero-3-phosphoethanolamine (n-C18:0) + H2O -> sn-Glycero-3-phosphoethanolamine + H+ + octadecanoate (n-C18:0) | cytoplasm | 3.1.1.5 | ERR1022342.contigs.RAST.CDS.2632 | -
Lysophospholipase L1 (2-acylglycerophosphoethanolamine, n-C18:1) | 1-Acyl-sn-glycero-3-phosphoethanolamine (n-C18:1) + H2O -> sn-Glycero-3-phosphoethanolamine + H+ + octadecenoate (n-C18:1) | cytoplasm | 3.1.1.5 | ERR1022342.contigs.RAST.CDS.2632 | -
Lysophospholipase L1 (2-acylglycerophosphoglycerol, n-C12:0) | 1-Acyl-sn-glycero-3-phosphoglycerol (n-C12:0) + H2O -> laurate + Glycerophosphoglycerol + H+ | cytoplasm | 3.1.1.5 | ERR1022342.contigs.RAST.CDS.2632 | -
Glycerophosphodiester phosphodiesterase (Glycerophosphoglycerol) | Glycerophosphoglycerol + H2O -> Glycerol 3-phosphate + Glycerol + H+ | cytoplasm | 3.1.4.46 | ERR1022342.contigs.RAST.CDS.168 | -
Lysophospholipase L1 (2-acylglycerophosphoglycerol, n-C14:0) | 1-Acyl-sn-glycero-3-phosphoglycerol (n-C14:0) + H2O -> Glycerophosphoglycerol + H+ + tetradecanoate (n-C14:0) | cytoplasm | 3.1.1.5 | ERR1022342.contigs.RAST.CDS.2632 | -
Lysophospholipase L1 (2-acylglycerophosphoglycerol, n-C14:1) | 1-Acyl-sn-glycero-3-phosphoglycerol (n-C14:1) + H2O -> Glycerophosphoglycerol + H+ + tetradecenoate (n-C14:1) | cytoplasm | 3.1.1.5 | ERR1022342.contigs.RAST.CDS.2632 | -
Lysophospholipase L1 (2-acylglycerophosphoglycerol, n-C16:0) | 1-Acyl-sn-glycero-3-phosphoglycerol (n-C16:0) + H2O -> Glycerophosphoglycerol + H+ + Hexadecanoate (n-C16:0) | cytoplasm | 3.1.1.5 | ERR1022342.contigs.RAST.CDS.2632 | -
Lysophospholipase L1 (2-acylglycerophosphoglycerol, n-C16:1) | 1-Acyl-sn-glycero-3-phosphoglycerol (n-C16:1) + H2O -> Glycerophosphoglycerol + H+ + Hexadecenoate (n-C16:1) | cytoplasm | 3.1.1.5 | ERR1022342.contigs.RAST.CDS.2632 | -
Lysophospholipase L1 (2-acylglycerophosphoglycerol, n-C18:0) | 1-Acyl-sn-glycero-3-phosphoglycerol (n-C18:0) + H2O -> Glycerophosphoglycerol + H+ + octadecanoate (n-C18:0) | cytoplasm | 3.1.1.5 | ERR1022342.contigs.RAST.CDS.2632 | -
Lysophospholipase L1 (2-acylglycerophosphoglycerol, n-C18:1) | 1-Acyl-sn-glycero-3-phosphoglycerol (n-C18:1) + H2O -> Glycerophosphoglycerol + H+ + octadecenoate (n-C18:1) | cytoplasm | 3.1.1.5 | ERR1022342.contigs.RAST.CDS.2632 | -
Lysophospholipase L2 (2-acylglycerophosphotidate, n-C12:0) | 2-dodecanoyl-sn-glycerol 3-phosphate + H2O -> laurate + Glycerol 3-phosphate + 2 H+ | cytoplasm | 3.1.1.5 | ERR1022342.contigs.RAST.CDS.2632 | -
Lysophospholipase L2 (2-acylglycerophosphotidate, n-C14:0) | 2-tetradecanoyl-sn-glycerol 3-phosphate + H2O -> Glycerol 3-phosphate + 2 H+ + tetradecanoate (n-C14:0) | cytoplasm | 3.1.1.5 | ERR1022342.contigs.RAST.CDS.2632 | -
Lysophospholipase L2 (2-acylglycerophosphotidate, n-C14:1) | 2-tetradec-7-enoyl-sn-glycerol 3-phosphate + H2O -> Glycerol 3-phosphate + 2 H+ + tetradecenoate (n-C14:1) | cytoplasm | 3.1.1.5 | ERR1022342.contigs.RAST.CDS.2632 | -
Lysophospholipase L2 (2-acylglycerophosphotidate, n-C16:0) | 2-hexadecanoyl-sn-glycerol 3-phosphate + H2O -> Glycerol 3-phosphate + 2 H+ + Hexadecanoate (n-C16:0) | cytoplasm | 3.1.1.5 | ERR1022342.contigs.RAST.CDS.2632 | -
Lysophospholipase L2 (2-acylglycerophosphotidate, n-C16:1) | 2-hexadec-9-enoyl-sn-glycerol 3-phosphate + H2O -> Glycerol 3-phosphate + 2 H+ + Hexadecenoate (n-C16:1) | cytoplasm | 3.1.1.5 | ERR1022342.contigs.RAST.CDS.2632 | -
Lysophospholipase L2 (2-acylglycerophosphotidate, n-C18:0) | 2-octadecanoyl-sn-glycerol 3-phosphate + H2O -> Glycerol 3-phosphate + 2 H+ + octadecanoate (n-C18:0) | cytoplasm | 3.1.1.5 | ERR1022342.contigs.RAST.CDS.2632 | -
Lysophospholipase L2 (2-acylglycerophosphotidate, n-C18:1) | 2-octadec-11-enoyl-sn-glycerol 3-phosphate + H2O -> Glycerol 3-phosphate + 2 H+ + octadecenoate (n-C18:1) | cytoplasm | 3.1.1.5 | ERR1022342.contigs.RAST.CDS.2632 | -
Lysophospholipase L2 (2-acylglycerophosphoethanolamine, n-C12:0) | 2-Acyl-sn-glycero-3-phosphoethanolamine (n-C12:0) + H2O -> laurate + sn-Glycero-3-phosphoethanolamine + H+ | cytoplasm | 3.1.1.5 | ERR1022342.contigs.RAST.CDS.2632 | -
Lysophospholipase L2 (2-acylglycerophosphoethanolamine, n-C14:0) | 2-Acyl-sn-glycero-3-phosphoethanolamine (n-C14:0) + H2O -> sn-Glycero-3-phosphoethanolamine + H+ + tetradecanoate (n-C14:0) | cytoplasm | 3.1.1.5 | ERR1022342.contigs.RAST.CDS.2632 | -
Lysophospholipase L2 (2-acylglycerophosphoethanolamine, n-C14:1) | 2-Acyl-sn-glycero-3-phosphoethanolamine (n-C14:1) + H2O -> sn-Glycero-3-phosphoethanolamine + H+ + tetradecenoate (n-C14:1) | cytoplasm | 3.1.1.5 | ERR1022342.contigs.RAST.CDS.2632 | -
Lysophospholipase L2 (2-acylglycerophosphoethanolamine, n-C16:0) | 2-Acyl-sn-glycero-3-phosphoethanolamine (n-C16:0) + H2O -> sn-Glycero-3-phosphoethanolamine + H+ + Hexadecanoate (n-C16:0) | cytoplasm | 3.1.1.5 | ERR1022342.contigs.RAST.CDS.2632 | -
Lysophospholipase L2 (2-acylglycerophosphoethanolamine, n-C16:1) | 2-Acyl-sn-glycero-3-phosphoethanolamine (n-C16:1) + H2O -> sn-Glycero-3-phosphoethanolamine + H+ + Hexadecenoate (n-C16:1) | cytoplasm | 3.1.1.5 | ERR1022342.contigs.RAST.CDS.2632 | -
Lysophospholipase L2 (2-acylglycerophosphoethanolamine, n-C18:0) | 2-Acyl-sn-glycero-3-phosphoethanolamine (n-C18:0) + H2O -> sn-Glycero-3-phosphoethanolamine + H+ + octadecanoate (n-C18:0) | cytoplasm | 3.1.1.5 | ERR1022342.contigs.RAST.CDS.2632 | -
Lysophospholipase L2 (2-acylglycerophosphoethanolamine, n-C18:1) | 2-Acyl-sn-glycero-3-phosphoethanolamine (n-C18:1) + H2O -> sn-Glycero-3-phosphoethanolamine + H+ + octadecenoate (n-C18:1) | cytoplasm | 3.1.1.5 | ERR1022342.contigs.RAST.CDS.2632 | -
Lysophospholipase L2 (2-acylglycerophosphoglycerol, n-C12:0) | 2-Acyl-sn-glycero-3-phosphoglycerol (n-C12:0) + H2O -> laurate + Glycerophosphoglycerol + H+ | cytoplasm | 3.1.1.5 | ERR1022342.contigs.RAST.CDS.2632 | -
Lysophospholipase L2 (2-acylglycerophosphoglycerol, n-C14:0) | 2-Acyl-sn-glycero-3-phosphoglycerol (n-C14:0) + H2O -> Glycerophosphoglycerol + H+ + tetradecanoate (n-C14:0) | cytoplasm | 3.1.1.5 | ERR1022342.contigs.RAST.CDS.2632 | -
Lysophospholipase L2 (2-acylglycerophosphoglycerol, n-C14:1) | 2-Acyl-sn-glycero-3-phosphoglycerol (n-C14:1) + H2O -> Glycerophosphoglycerol + H+ + tetradecenoate (n-C14:1) | cytoplasm | 3.1.1.5 | ERR1022342.contigs.RAST.CDS.2632 | -
Lysophospholipase L2 (2-acylglycerophosphoglycerol, n-C16:0) | 2-Acyl-sn-glycero-3-phosphoglycerol (n-C16:0) + H2O -> Glycerophosphoglycerol + H+ + Hexadecanoate (n-C16:0) | cytoplasm | 3.1.1.5 | ERR1022342.contigs.RAST.CDS.2632 | -
Lysophospholipase L2 (2-acylglycerophosphoglycerol, n-C16:1) | 2-Acyl-sn-glycero-3-phosphoglycerol (n-C16:1) + H2O -> Glycerophosphoglycerol + H+ + Hexadecenoate (n-C16:1) | cytoplasm | 3.1.1.5 | ERR1022342.contigs.RAST.CDS.2632 | -
Lysophospholipase L2 (2-acylglycerophosphoglycerol, n-C18:0) | 2-Acyl-sn-glycero-3-phosphoglycerol (n-C18:0) + H2O -> Glycerophosphoglycerol + H+ + octadecanoate (n-C18:0) | cytoplasm | 3.1.1.5 | ERR1022342.contigs.RAST.CDS.2632 | -
Lysophospholipase L2 (2-acylglycerophosphoglycerol, n-C18:1) | 2-Acyl-sn-glycero-3-phosphoglycerol (n-C18:1) + H2O -> Glycerophosphoglycerol + H+ + octadecenoate (n-C18:1) | cytoplasm | 3.1.1.5 | ERR1022342.contigs.RAST.CDS.2632 | -

Genes: ERR1022342.contigs.RAST.CDS.2405, ERR1022342.contigs.RAST.CDS.975, ERR1022342.contigs.RAST.CDS.1540, ERR1022342.contigs.RAST.CDS.112, ERR1022342.contigs.RAST.CDS.1577, ERR1022342.contigs.RAST.CDS.3282, ERR1022342.contigs.RAST.CDS.2091, ERR1022342.contigs.RAST.CDS.1920, ERR1022342.contigs.RAST.CDS.1919, ERR1022342.contigs.RAST.CDS.3096, ERR1022342.contigs.RAST.CDS.3067, ERR1022342.contigs.RAST.CDS.3066, ERR1022342.contigs.RAST.CDS.900, ERR1022342.contigs.RAST.CDS.168, ERR1022342.contigs.RAST.CDS.2632, ERR1022342.contigs.RAST.CDS.3277, ERR1022342.contigs.RAST.CDS.2473

Subsystem: Glycerophospholipid metabolism